Organism: Sequoiadendron giganteum
Source: MapMan bin assignment (PLAZA 5.0)

Component b (3):
SEGI_14242, SEGI_33420, SEGI_39586

Component c1 (1):
SEGI_24680

Peptidase component MPP heterodimer (4):
SEGI_27909, SEGI_03951, SEGI_32099, SEGI_29817

Rieske iron-sulphur component UCR1 (1):
SEGI_23673

Component QCR7 (1):
SEGI_30503

Component QCR8 (1):
SEGI_31881

Component QCR9 (2):
SEGI_29748, SEGI_32530

MapMan bin: Cellular respiration > oxidative phosphorylation > cytochrome c reductase complex
Identifier: 2.4.3
Parent bin: Cellular respiration > oxidative phosphorylation
Child terms with annotated genes: Cellular respiration > oxidative phosphorylation > cytochrome c reductase complex > component cytochrome b (3); Cellular respiration > oxidative phosphorylation > cytochrome c reductase complex > component cytochrome c1 (1); Cellular respiration > oxidative phosphorylation > cytochrome c reductase complex > peptidase component MPP heterodimer (4); Cellular respiration > oxidative phosphorylation > cytochrome c reductase complex > Rieske iron-sulphur component UCR1 (1); Cellular respiration > oxidative phosphorylation > cytochrome c reductase complex > component QCR7 (1); Cellular respiration > oxidative phosphorylation > cytochrome c reductase complex > component QCR8 (1); Cellular respiration > oxidative phosphorylation > cytochrome c reductase complex > component QCR9 (2)
